Sulfate assimilation in Anopheles epiroticus

Class: Sulfur metabolism. Proteins placed by automatic annotation (unreviewed entries).

Member: sulfate adenylyltransferase (EC 2.7.7.4). Genes: AEPI009659 (A0A182PRS4)
  sulfate + ATP + H(+) = adenosine 5'-phosphosulfate + diphosphate [RHEA:18133]
